Glutathione biosynthesis in Paucilactobacillus nenjiangensis

Class: Sulfur metabolism. Proteins placed by automatic annotation (unreviewed entries).

Sub-pathway: glutathione from L-cysteine and L-glutamate
Step 1 of 2: glutamate--cysteine ligase (EC 6.3.2.2). Genes: F0161_00985 (A0A5P1WZC0), F0161_02355 (A0A5P1X3P1), F0161_03890 (A0A5P1X473)
  L-cysteine + L-glutamate + ATP = gamma-L-glutamyl-L-cysteine + ADP + phosphate + H(+) [RHEA:13285]
